Organism: Tarenaya hassleriana
Source: MapMan bin assignment (PLAZA 5.0)

Genes assigned to this bin (1):
- THA.LOC104824475

MapMan bin: Cell cycle organisation > DNA replication > elongation > DNA polymerase delta complex > component POLD2
Identifier: 13.2.3.2.2
Parent bin: Cell cycle organisation > DNA replication > elongation > DNA polymerase delta complex
